Organism: Homo sapiens

Predicted complexes listed under this subunit:
1. PALM3, [this subunit] [hu.MAP3]
2. HEPACAM2, [this subunit], CADM4 [hu.MAP2]

Subunit: CD69